Pathway: Aminobenzoate degradation - Pseudochrobactrum sp. XF203
KEGG pathway psxf00627
Organism: Pseudochrobactrum sp. XF203 (Prokaryotes > Bacteria > Alphaproteobacteria > Pseudochrobactrum)
Projected from a reference pathway through KEGG orthologs, so not all of it need apply to this organism.
Class: Metabolism > Xenobiotics biodegradation and metabolism

## Reactions
Anthranilate => Anthraniloyl-CoA. ATP + Anthranilate + CoA <=> AMP + Diphosphate + Anthraniloyl-CoA (R00982, EC 6.2.1.32). Catalysed by 2-aminobenzoate-CoA ligase: LDL70_15740.
Anthraniloyl-CoA => 2-Amino-5-oxocyclohex-1-enecarbonyl-CoA. Anthraniloyl-CoA + Oxygen + 2 NADH + 2 H+ <=> 2-Amino-5-oxocyclohex-1-enecarbonyl-CoA + H2O + 2 NAD+ (R03998, EC 1.14.13.40). Catalysed by anthraniloyl-CoA monooxygenase: LDL70_15745.
Anthraniloyl-CoA => 2-Amino-5-oxocyclohex-1-enecarbonyl-CoA. Anthraniloyl-CoA + Oxygen + 2 NADPH + 2 H+ <=> 2-Amino-5-oxocyclohex-1-enecarbonyl-CoA + H2O + 2 NADP+ (R03999, EC 1.14.13.40). Catalysed by anthraniloyl-CoA monooxygenase: LDL70_15745.
Crotonoyl-CoA => (S)-3-Hydroxybutanoyl-CoA. (S)-3-Hydroxybutanoyl-CoA <=> Crotonoyl-CoA + H2O (R03026, EC 4.2.1.17). Catalysed by enoyl-CoA hydratase: LDL70_01485, LDL70_15730.
